GMP biosynthesis in Halanaeroarchaeum sulfurireducens

Class: Purine metabolism. Proteins placed by automatic annotation (unreviewed entries).

Sub-pathway: GMP from XMP (L-Gln route)
Step 1 of 1: GMP synthase (glutamine-hydrolyzing) (EC 6.3.5.2). Genes: guaAb (HLASF_1900, A0A0F7PB36), guaA1 (HLASF_0562, A0A0F7PBN8)
  XMP + L-glutamine + ATP + H2O = GMP + L-glutamate + AMP + diphosphate + 2 H(+) [RHEA:11680]
